Propanoate metabolism in Neisseria dumasiana
Subsystem of 1931275.8 (emmamglass/ProbioticsAndWomensHealth), a genome-scale metabolic model of Neisseria dumasiana. It holds 8 reactions and 11 genes.
The model file names no subsystems; reactions are grouped by the subsystem or pathway that their identifiers have in BiGG, VMH, KEGG or MetaCyc, so a group may be only a fragment of its pathway.
Gene identifiers with a prefix, such as achr:C2U31_11105, appear to be sequence matches in KEGG and can belong to other species.

1. ATP:propanoate phosphotransferase (rxn28091_c), EC 2.7.2.1, 2.7.2.15
   Propionate + ATP <-> Propionyl phosphate + ADP  (cytosol)
   Genes: achr:C2U31_11105 or nzo:SAMEA4504057_1639 or nzo:SAMEA4504057_1913

2. PTAALT-RXN (rxn28107_c), EC 2.3.1.-, 2.3.1.222, 2.3.1.8
   Phosphate + Propionyl-CoA <-> CoA + Propionyl phosphate  (cytosol)
   Genes: nzo:SAMEA4504057_0795

3. 2-Hydroxybutyrate:NAD+ oxidoreductase (rxn00741_c), EC 1.1.1.27
   2-Hydroxybutyrate + NAD <-> NADH + H+ + 2-Oxobutyrate  (cytosol)
   Genes: nzo:SAMEA4504057_0478

4. 2-Oxobutanoate formate lyase (rxn35425_c), EC 2.3.1.-, 2.3.1.54
   CoA + 2-Oxobutyrate <-> Formate + Propionyl-CoA  (cytosol)
   Genes: ecor:SAMEA4412678_1762 or pds:CAY62_10190

5. Propanoate:CoA ligase (ADP-forming) (rxn00669_c), EC 6.2.1.13
   Propionate + ATP + CoA <-> ADP + Phosphate + Propionyl-CoA  (cytosol)
   Genes: hhg:XM38_017340

6. Propanoyl-Coa:Oxaloacetate C-Propanoyltransferase (rxn32739_c), EC 2.3.3.5, 4.1.3.31
   H2O + Oxaloacetate + Propionyl-CoA -> 2-Methylcitrate + CoA + H+  (cytosol)
   Genes: nzo:SAMEA4504057_2053

7. 2-Methylisocitrate Dehydratase (rxn33789_c), EC 4.2.1.99
   cis-2-Methylaconitate + H2O <-> Methylisocitrate  (cytosol)
   Genes: nwe:SAMEA3174300_1480

8. (2S,3R)-3-Hydroxybutane-1,2,3-tricarboxylate pyruvate-lyase (rxn31866_c), EC 4.1.3.30
   Methylisocitrate <-> Pyruvate + Succinate  (cytosol)
   Genes: nci:NCTC10296_00752

Genes: achr:C2U31_11105, nzo:SAMEA4504057_1639, nzo:SAMEA4504057_1913, nzo:SAMEA4504057_0478, hhg:XM38_017340, nzo:SAMEA4504057_2053, nci:NCTC10296_00752, nzo:SAMEA4504057_0795, ecor:SAMEA4412678_1762, pds:CAY62_10190, nwe:SAMEA3174300_1480